A KEGG organism pathway
Organism: Sphingosinicella sp. BN140058 (Prokaryotes > Bacteria > Alphaproteobacteria > Sphingosinicella)
Derived from the reference map by orthology, which does not show that the pathway is active here.
Only part of this genome's gene assignments is listed here.

## Reactions
- Propenoyl-CoA <=> 3-Hydroxypropionyl-CoA. 3-Hydroxypropionyl-CoA <=> Propenoyl-CoA + H2O (R03045, EC 4.2.1.17). Catalysed by enoyl-CoA hydratase: ETR14_00805.
- 3-Oxopropanoate => Acetyl-CoA. 3-Oxopropanoate + CoA + NAD+ <=> Acetyl-CoA + CO2 + NADH + H+ (R00705, EC 1.2.1.18, 1.2.1.27). Catalysed by malonate-semialdehyde dehydrogenase (acetylating) / methylmalonate-semialdehyde dehydrogenase: ETR14_00785.
- 3-Oxopropanoate => Acetyl-CoA. 3-Oxopropanoate + CoA + NADP+ <=> Acetyl-CoA + CO2 + NADPH + H+ (R00706, EC 1.2.1.18). Catalysed by malonate-semialdehyde dehydrogenase (acetylating) / methylmalonate-semialdehyde dehydrogenase: ETR14_00785.
- beta-Alanine => Pantothenate. ATP + (R)-Pantoate + beta-Alanine <=> AMP + Diphosphate + Pantothenate (R02473, EC 6.3.2.1). Catalysed by pantoate--beta-alanine ligase: ETR14_12030.
- 3-Aminopropanal => beta-Alanine. 3-Aminopropanal + NAD+ + H2O <=> beta-Alanine + NADH + H+ (R00904, EC 1.2.1.3). Catalysed by aldehyde dehydrogenase (NAD+): ETR14_02160.
- 4-Aminobutyraldehyde => 4-Aminobutanoate. 4-Aminobutyraldehyde + NAD+ + H2O <=> 4-Aminobutanoate + NADH + H+ (R02549, EC 1.2.1.3). Catalysed by aldehyde dehydrogenase (NAD+): ETR14_02160.

Name of this pathway: beta-Alanine metabolism - Sphingosinicella sp. BN140058
KEGG pathway sphs00410
Class: Metabolism > Metabolism of other amino acids
